MapMan bin: RNA processing > organelle machinery > RNA modification > C-to-U RNA editing > PPR-type RNA editing factor activities > RNA editing factor (MEF8-group)
Species: Zea mays
Database: MapMan bin assignment (MapMan store resource 537)
Identifier: 16.6.2.2.4.6
Parent bin: RNA processing > organelle machinery > RNA modification > C-to-U RNA editing > PPR-type RNA editing factor activities

Genes assigned to this bin (1):
- LOC103651234 (pentatricopeptide repeat-containing protein At4g32450, mitochondrial)
